A KEGG organism pathway
Organism: Deefgea piscis (Prokaryotes > Bacteria > Betaproteobacteria > Deefgea)
Genes are placed on KEGG's reference pathway by orthology. The organism may not use every step.

## Reaction sequence 1 (genes listed for only part of it)
Step 1: D-Galactose <=> alpha-D-Galactose (R10619, EC 5.1.3.3). Catalysed by aldose 1-epimerase: HQN60_07520.
Step 2: alpha-D-Galactose => alpha-D-Galactose 1-phosphate. Reaction R01092. No gene is listed for this step.
Step 3: alpha-D-Galactose 1-phosphate + UDP-glucose <=> UDP-alpha-D-galactose + D-Glucose 1-phosphate. Reaction R00955. No gene is listed for this step.
Step 4: UDP-alpha-D-galactose <=> UDP-glucose. UDP-glucose <=> UDP-alpha-D-galactose (R00291, EC 5.1.3.2). Catalysed by UDP-glucose 4-epimerase: galE (HQN60_08145).

## Further reactions
- Sucrose => D-Glucose + D-Fructose. Sucrose + H2O <=> D-Fructose + D-Glucose (R00801, EC 3.2.1.20). Catalysed by alpha-glucosidase: HQN60_01910, HQN60_06470, HQN60_15075.
- D-Glucose 1-phosphate <=> UDP-glucose. UTP + D-Glucose 1-phosphate <=> Diphosphate + UDP-glucose (R00289, EC 2.7.7.9). Catalysed by UTP--glucose-1-phosphate uridylyltransferase: galU (HQN60_14890); UTP---glucose-1-phosphate uridylyltransferase: HQN60_13955.
- D-Glucose 1-phosphate <=> alpha-D-Glucose 6-phosphate (R00959, EC 5.4.2.2). Catalysed by phosphoglucomutase: HQN60_01895; phosphomannomutase / phosphoglucomutase: HQN60_05890.

This pathway is Galactose metabolism - Deefgea piscis.
KEGG pathway dee00052
Class: Metabolism > Carbohydrate metabolism
